Pathway: Two-component system - Pseudoxanthomonas japonensis
KEGG pathway pjp02020
Organism: Pseudoxanthomonas japonensis (Prokaryotes > Bacteria > other Gammaproteobacteria > Pseudoxanthomonas)
Genes are placed on KEGG's reference pathway by orthology. The organism may not use every step.
Class: Environmental Information Processing > Signal transduction

Two-component signal transduction systems enable bacteria to sense, respond, and adapt to changes in their environment or in their intracellular state. Each two-component system consists of a sensor protein-histidine kinase (HK) and a response regulator (RR). In the prototypical two-component pathway, the sensor HK phosphorylates its own conserved His residue in response to a signal(s) in the environment. Subsequently, the phosphoryl group of HK is transferred onto a specific Asp residue on the RR. The activated RR can then effect changes in cellular physiology, often by regulating gene expression. Two-component pathways thus often enable cells to sense and respond to stimuli by inducing changes in transcription.

## Interactions and regulation (reference wiring, genes placed by orthology)
- Orthophosphate is linked to phoR (relation type not given).
- phoR activates phoB by phosphorylation.
- phoB induces expression of LAG73_11825 [ALP].
- Magnesium cation is linked to LAG73_14530 [phoQ] (relation type not given).
- LAG73_14530 [phoQ] activates LAG73_14535 [phoP] by phosphorylation.
- Polymyxin B is linked to LAG73_14530 [phoQ] (relation type not given).
- Potassium cation is linked to LAG73_07330 [envZ] (relation type not given).
- LAG73_07330 [envZ] activates ompR by phosphorylation.
- creC activates creB by phosphorylation.
- D-Glucose is linked to LAG73_02730 [rcsC] (relation type not given).
- Potassium cation activates LAG73_14585 [kdpD].
- LAG73_14585 [kdpD] activates LAG73_14580 [kdpE] by phosphorylation.
- LAG73_14580 [kdpE] induces expression of kdpA, kdpB and kdpC.
- LAG73_00915 [desK] activates LAG73_00920 [desR] by phosphorylation.
- glnD activates LAG73_16435 [glnB]/LAG73_18505 [glnB].
- LAG73_16435 [glnB]/LAG73_18505 [glnB] activates LAG73_18515 [glnL].
- LAG73_18515 [glnL] activates ntrC by phosphorylation.
- ntrC induces expression of glnA/LAG73_10830 [glnA]/LAG73_10840 [glnA].
- Nitrogen is linked to LAG73_18515 [glnL] (relation type not given).
- LAG73_13610 [pilS] activates the complex of LAG73_13615 [pilR] + rpoN/LAG73_02890 [rpoN] by phosphorylation.
- The complex of LAG73_13615 [pilR] + rpoN/LAG73_02890 [rpoN] induces expression of LAG73_04585 [pilA] group (LAG73_04585 [pilA], LAG73_13620 [pilA], LAG73_13625 [pilA], LAG73_16140 [pilA]).
- The complex of LAG73_13290 [pilJ] + LAG73_13285 [chpA] + LAG73_13295 [pilI] activates pilG and pilH by phosphorylation.
- The complex of LAG73_08890 [cheA]/LAG73_08925 [cheA] + LAG73_08935 [mcp] group (LAG73_08935 [mcp], LAG73_08940 [mcp], LAG73_08955 [mcp], LAG73_08975 [mcp], LAG73_08995 [mcp], LAG73_15450 [mcp]) + LAG73_08950 [cheW] activates cheY/LAG73_08920 [cheY], LAG73_08990 [cheB] and LAG73_09030 [cheV] by phosphorylation.
- LAG73_08990 [cheB] inhibits LAG73_08935 [mcp] group by demethylation.
- LAG73_08980 [cheR] activates LAG73_08935 [mcp] group by methylation.
- LAG73_13285 [chpA] activates LAG73_13280 [chpB] by phosphorylation.
- LAG73_13280 [chpB] inhibits LAG73_13290 [pilJ] by demethylation.
- cis-11-Methyl-2-dodecenoic acid/12-Methyltetradecanoic acid is linked to LAG73_06830 [rpfC] (relation type not given).
- LAG73_06830 [rpfC] activates LAG73_06825 [rpfG] by phosphorylation.
- LAG73_06830 [rpfC] dissociates from LAG73_06835 [rpfF].
- LAG73_06825 [rpfG] acts indirectly on rpoN/LAG73_02890 [rpoN].
- LAG73_09905 [regB] activates LAG73_09910 [regA] by phosphorylation.
- LAG73_09910 [regA] induces expression of petA, LAG73_03350 [CYTB], LAG73_03355 [CYC1], ccoN, ccoO, LAG73_00395 [ccoQ], ccoP, LAG73_00410 [cydA], cydB and cydX.
- flgM inhibits LAG73_08875 [fliA].

## Genes
- phoR (LAG73_10650): phosphate regulon sensor histidine kinase PhoR [K07636; EC 2.7.13.3]
- phoB (LAG73_10645): phosphate regulon transcriptional regulator PhoB [K07657]
- LAG73_11825: alkaline phosphatase [K01077; EC 3.1.3.1]
- LAG73_07210: alkaline phosphatase D family protein [K01113; EC 3.1.3.1]
- pstS (LAG73_04220): phosphate ABC transporter substrate-binding protein PstS [K02040]
- pstS (LAG73_04225): phosphate ABC transporter substrate-binding protein PstS [K02040]
- LAG73_04265: substrate-binding domain-containing protein [K02040]
- LAG73_14530: two-component sensor histidine kinase [K07637; EC 2.7.13.3]
- LAG73_14535: response regulator transcription factor [K07660]
- LAG73_07330: hypothetical protein [K07638; EC 2.7.13.3]
- ompR (LAG73_07335): two-component system response regulator OmpR [K07659]
- LAG73_00960: Do family serine endopeptidase [K04771; EC 3.4.21.107]
- LAG73_10065: DegQ family serine endoprotease [K04771; EC 3.4.21.107]
- creC (LAG73_10715): two-component system sensor histidine kinase CreC [K07641; EC 2.7.13.3]
- creB (LAG73_10720): two-component system response regulator CreB [K07663]
- LAG73_08715: flagellin [K02406]
- LAG73_08720: flagellin [K02406]
- LAG73_08725: flagellin [K02406]
- LAG73_08875: RNA polymerase sigma factor FliA [K02405]
- LAG73_08895: flagellar motor protein [K02556]
- motA (LAG73_19455): flagellar motor stator protein MotA [K02556]
- LAG73_14585: sensor histidine kinase KdpD [K07646; EC 2.7.13.3]
- LAG73_14580: response regulator transcription factor [K07667]
- kdpA (LAG73_14600): potassium-transporting ATPase subunit KdpA [K01546]
- kdpB (LAG73_14595): potassium-transporting ATPase subunit KdpB [K01547; EC 7.2.2.6]
- kdpC (LAG73_14590): potassium-transporting ATPase subunit KdpC [K01548]
- LAG73_18860: COX15/CtaA family protein [K02259; EC 1.17.99.9]
- dnaA (LAG73_17435): chromosomal replication initiator protein DnaA [K02313]
- LAG73_18630: M15 family metallopeptidase [K08641; EC 3.4.13.22]
- LAG73_11380: D-alanyl-D-alanine carboxypeptidase family protein [K07260; EC 3.4.17.14]
- LAG73_14655: CoA ester lyase [K01644; EC 4.1.3.34]
- LAG73_15280: LytTR family DNA-binding domain-containing protein [K08083]
- LAG73_17395: ATP-binding cassette domain-containing protein [K09697; EC 7.2.2.4]
- LAG73_17400: ABC transporter permease [K09696]
- LAG73_02730: response regulator [K07677; EC 2.7.13.3]
- LAG73_19390: response regulator transcription factor [K07687]
- LAG73_08515: response regulator [K07689]
- csrA (LAG73_04565): carbon storage regulator CsrA [K03563]
- LAG73_02395: beta-lactamase family protein [K01467; EC 3.5.2.6]
- LAG73_00915: sensor histidine kinase [K07778; EC 2.7.13.3]
- LAG73_00920: response regulator transcription factor [K07693]
- LAG73_02760: fimbrial biogenesis outer membrane usher protein [K07347]
- glnD (LAG73_04090): [protein-PII] uridylyltransferase [K00990; EC 2.7.7.59]
- LAG73_16435: P-II family nitrogen regulator [K04751]
- LAG73_18505: P-II family nitrogen regulator [K04751]
- LAG73_18515: PAS domain-containing sensor histidine kinase [K07708; EC 2.7.13.3]
- ntrC (LAG73_18520): nitrogen regulation protein NR(I) [K07712]
- LAG73_10830: glutamine synthetase family protein [K01915; EC 6.3.1.2]
- LAG73_10840: glutamine synthetase family protein [K01915; EC 6.3.1.2]
- glnA (LAG73_18500): type I glutamate--ammonia ligase [K01915; EC 6.3.1.2]
- LAG73_09280: thiolase family protein [K00626; EC 2.3.1.9]
- LAG73_18535: acetyl-CoA C-acetyltransferase [K00626; EC 2.3.1.9]
- LAG73_19225: dicarboxylate/amino acid:cation symporter [K11103]
- LAG73_13610: HAMP domain-containing histidine kinase [K02668; EC 2.7.13.3]
- LAG73_13615: sigma-54 dependent transcriptional regulator [K02667]
- LAG73_02890: RNA polymerase factor sigma-54 [K03092]
- rpoN (LAG73_08755): RNA polymerase factor sigma-54 [K03092]
- LAG73_04585: pilin [K02650]
- LAG73_13620: pilin [K02650]
- LAG73_13625: prepilin-type N-terminal cleavage/methylation domain-containing protein [K02650]
- LAG73_16140: GYF domain-containing protein [K02650]
- LAG73_08980: chemotaxis protein CheR [K00575; EC 2.1.1.80]
- LAG73_08935: methyl-accepting chemotaxis protein [K03406]
- LAG73_08940: methyl-accepting chemotaxis protein [K03406]
- LAG73_08955: methyl-accepting chemotaxis protein [K03406]
- LAG73_08975: methyl-accepting chemotaxis protein [K03406]
- LAG73_08995: methyl-accepting chemotaxis protein [K03406]
- LAG73_15450: methyl-accepting chemotaxis protein [K03406]
- LAG73_08950: chemotaxis protein CheW [K03408]
- LAG73_08890: chemotaxis protein CheA [K03407; EC 2.7.13.3]
- LAG73_08925: chemotaxis protein CheA [K03407; EC 2.7.13.3]
- cheY (LAG73_08880): chemotaxis response regulator CheY [K03413]
- LAG73_08920: response regulator [K03413]
- LAG73_08990: chemotaxis response regulator protein-glutamate methylesterase [K03412; EC 3.1.1.61, 3.5.1.44]
- LAG73_09030: chemotaxis protein [K03415]
- LAG73_13290: methyl-accepting chemotaxis protein [K02660]
- LAG73_13295: chemotaxis protein CheW [K02659]
- LAG73_13285: Hpt domain-containing protein [K06596]
- pilG (LAG73_13300): twitching motility response regulator PilG [K02657]
- pilH (LAG73_06165): twitching motility response regulator PilH [K02658]
- LAG73_13280: chemotaxis protein [K06597]
- LAG73_13275: chemotaxis protein CheW [K06598]
- LAG73_08765: sigma-54 dependent transcriptional regulator [K10941]
- LAG73_06830: response regulator [K10715; EC 2.7.13.3]
- LAG73_06825: two-component system response regulator [K13815]
- crp (LAG73_14280): cAMP-activated global transcriptional regulator CRP [K10914]
- LAG73_06835: crotonase/enoyl-CoA hydratase family protein [K13816]
- LAG73_09905: sensor histidine kinase [K15011; EC 2.7.13.3]
- LAG73_09910: response regulator transcription factor [K15012]
- petA (LAG73_03345): ubiquinol-cytochrome c reductase iron-sulfur subunit [K00411; EC 7.1.1.8]
- LAG73_03350: cytochrome bc complex cytochrome b subunit [K00412]
- LAG73_03355: cytochrome c1 [K00413]
- ccoN (LAG73_00405): cytochrome-c oxidase, cbb3-type subunit I [K00404; EC 7.1.1.9]
- ccoO (LAG73_00400): cytochrome-c oxidase, cbb3-type subunit II [K00405]
- LAG73_00395: cbb3-type cytochrome c oxidase subunit 3 [K00407]
- ccoP (LAG73_00390): cytochrome-c oxidase, cbb3-type subunit III [K00406]
- LAG73_00410: cytochrome ubiquinol oxidase subunit I [K00425; EC 7.1.1.7]
- cydB (LAG73_00415): cytochrome d ubiquinol oxidase subunit II [K00426; EC 7.1.1.7]
- cydX (LAG73_00420): cytochrome bd-I oxidase subunit CydX [K00424; EC 7.1.1.7]
- LAG73_14840: TolC family outer membrane protein [K12340]
- LAG73_04770: polysaccharide biosynthesis/export family protein [K01991]
- LAG73_07500: polysaccharide biosynthesis/export family protein [K01991]
- LAG73_05675: low molecular weight phosphotyrosine protein phosphatase [K25307; EC 3.1.3.48]
- LAG73_07560: low molecular weight phosphotyrosine protein phosphatase [K25307; EC 3.1.3.48]
- LAG73_07550: polysaccharide biosynthesis tyrosine autokinase [K16692; EC 2.7.10.3]
- LAG73_07225: FecR domain-containing protein [K07165]
- LAG73_09650: FecR domain-containing protein [K07165]
- LAG73_11855: FecR domain-containing protein [K07165]
- LAG73_15920: FecR family protein [K07165]
- LAG73_16575: FecR domain-containing protein [K07165]
- flgM (LAG73_09020): flagellar biosynthesis anti-sigma factor FlgM [K02398]

## Compounds on the reference map, across all species
Oxygen; Orthophosphate; L-Glutamate; D-Glucose; Manganese; Oxaloacetate; Zinc cation; Succinate; L-Aspartate; L-Glutamine; Copper; Nitrite; D-Glucose 6-phosphate; Fumarate; (S)-Malate; Citrate; Acetoacetate; CO; Potassium cation; Nitrate; Hydrogen; Nickel; Magnesium cation; Ubiquinone; Nitric oxide; L-Noradrenaline; Nitrogen; L-Adrenaline; Menaquinone; L-Fucose; Trimethylamine N-oxide; Bacitracin; Tetrathionate; (3R)-3-Hydroxydodecanoyl-[acyl-carrier protein]; 2-Demethylmenaquinone; Fe-enterobactin; Vancomycin; Lead; Polymyxin B; N-(3-(S)-Hydroxybutyryl)homoserine lactone; 3-Hydroxy-palmitic acid methyl ester; Ramoplanin A2; Colistin sulfate; Fe3+; AI-2; 3',5'-Cyclic diGMP; CAI-1; 12-Methyltetradecanoic acid; cis-11-Methyl-2-dodecenoic acid; AIP-1; CSP; AIP-2; AIP-3; AIP-4; AgrD1 peptide

## Related pathways
- Oxidative phosphorylation; Peptidoglycan biosynthesis; Nitrogen metabolism; Bacterial chemotaxis; Flagellar assembly; Bacterial secretion system
